Amino acid metabolism > biosynthesis > pyruvate family > pyruvate-derived amino acids
Lactuca sativa, MapMan bin assignment (PLAZA 5.0)

Identifier: 4.1.3.2
Parent bin: Amino acid metabolism > biosynthesis > pyruvate family
Child terms with annotated genes: Amino acid metabolism > biosynthesis > pyruvate family > pyruvate-derived amino acids > acetolactate synthase complex (4); Amino acid metabolism > biosynthesis > pyruvate family > pyruvate-derived amino acids > ketol-acid reductoisomerase (1); Amino acid metabolism > biosynthesis > pyruvate family > pyruvate-derived amino acids > dihydroxy-acid dehydratase (1); Amino acid metabolism > biosynthesis > pyruvate family > pyruvate-derived amino acids > valine/leucine/isoleucine aminotransferase (3); Amino acid metabolism > biosynthesis > pyruvate family > pyruvate-derived amino acids > leucine (5)

Amino acid metabolism > biosynthesis > pyruvate family > pyruvate-derived amino acids > acetolactate synthase complex (4):
Lsat_1_v5_gn_2_108501, Lsat_1_v5_gn_8_39781, Lsat_1_v5_gn_4_80820, Lsat_1_v5_gn_8_23160

Amino acid metabolism > biosynthesis > pyruvate family > pyruvate-derived amino acids > ketol-acid reductoisomerase (1):
- Lsat_1_v5_gn_3_35820

Amino acid metabolism > biosynthesis > pyruvate family > pyruvate-derived amino acids > dihydroxy-acid dehydratase (1):
Lsat_1_v5_gn_6_63381

Amino acid metabolism > biosynthesis > pyruvate family > pyruvate-derived amino acids > valine/leucine/isoleucine aminotransferase (3):
Lsat_1_v5_gn_5_45560, Lsat_1_v5_gn_6_10901, Lsat_1_v5_gn_1_380

Amino acid metabolism > biosynthesis > pyruvate family > pyruvate-derived amino acids > leucine (5):
Lsat_1_v5_gn_8_105360, Lsat_1_v5_gn_2_41240, Lsat_1_v5_gn_1_75540, Lsat_1_v5_gn_1_71501, Lsat_1_v5_gn_6_92521
